Spermidine biosynthesis in Leptospira kanakyensis

Class: Amine and polyamine biosynthesis. Proteins placed by automatic annotation (unreviewed entries).

Sub-pathway: spermidine from putrescine
Step 1 of 1: spermidine synthase (EC 2.5.1.16). Genes: speE (EHQ18_02480, A0A6N4QNF7)
  S-adenosyl 3-(methylsulfanyl)propylamine + putrescine = S-methyl-5'-thioadenosine + spermidine + H(+) [RHEA:12721]
